EMBL GEMs Paenibacillus herberti R33, a genome-scale metabolic model of Paenibacillus herberti R33: subsystems with one or two reactions
The model file names no subsystems; reactions are grouped by the subsystem or pathway that their identifiers have in BiGG, VMH, KEGG or MetaCyc, so a group may be only a fragment of its pathway.

Glycolysis
- ATP + 2 H+ + 2-Dehydro-D-gluconate -> ADP + 6-Phospho-2-dehydro-D-gluconate in the cytosol. Dehydrogluconokinase (EC 2.7.1.13), encoded by WP_089522224.1.
- NADPH + 6-Phospho-2-dehydro-D-gluconate <-> 6-Phospho-D-gluconate + 2 H+ + NADP+ in the cytosol. Phosphogluconate 2 dehydrogenase (EC 1.1.1.43), encoded by WP_089522787.1.

Tyrosine metabolism
- H2O + NAD+ + 2-Hydroxy-5-carboxymethylmuconate-Semialdehyde -> 2 H+ + NADH + 5-Carboxymethyl-2-hydroxymuconate in the cytosol. 4 carboxy 2 hydroxymuconate 6 semialdehyde dehydrogenase (EC 1.2.1.60), no gene assigned.
- 2-Hydroxyhepta-2-4-dienedioate <-> 2-Oxohept-3-ene-1,7-dioate in the cytosol. 2-hydroxyhepta-2,4-diene-1,7-dioate isomerase, encoded by WP_089522577.1.

Pentose and glucuronate interconversions
- 2 H2O + Alpha-L-Arabinan (3 subunits) -> 3 L-Arabinose in the extracellular space. Alpha-N-arabinofuranosidase, encoded by WP_089526895.1.

Carbohydrate Metabolism
- (S)-2-Acetolactate + H+ -> CO2 + R Acetoin in the cytosol. Acetolactate decarboxylase (EC 4.1.1.5), no gene assigned.

Fatty Acid Degradation
- Crotonoyl-CoA + H+ + NADH -> Butanoyl-CoA + NAD+ in the cytosol. Acyl-CoA dehydrogenase (butanoyl-CoA) (EC 1.3.99.2), encoded by WP_089523276.1.
- ATP + CoA + Tetradecanoate (n-C14:0) -> AMP + Diphosphate + Tetradecanoyl-CoA (n-C14:0CoA) in the cytosol. Fatty acid  CoA ligase  tetradecanoate, encoded by WP_089523277.1 or WP_089526060.1.

Vitamins & Cofactor Biosynthesis
- Acyl carrier protein + H2O -> Apoprotein + H+ + Pantetheine 4'-phosphate in the cytosol. [acyl-carrier-protein] phosphodiesterase (EC 3.1.4.14), encoded by WP_089525088.1 or WP_089526571.1.

Propanoate metabolism
- ATP + CoA + Propionate (n-C3:0) -> AMP + Propanoyl-CoA + Diphosphate in the cytosol. Acetyl-CoA synthase (propionate) (EC 6.2.1.17), encoded by WP_089522909.1.

Nucleotides
- DAMP + DATP <-> 2 DADP in the cytosol. Adenylate kinase (d form), encoded by WP_089525830.1.
- ATP + H+ + Sulfate -> Adenosine 5'-phosphosulfate + Diphosphate in the cytosol. Sulfate adenylyltransferase (EC 2.7.7.4), encoded by WP_089525842.1.

Coenzymes and prosthetic groups
- 5-amino-1-(5-phospho-D-ribosyl)imidazole + H2O -> 4-Amino-5-hydroxymethyl-2-methylpyrimidine + Glycolaldehyde + 0.5 O2 + Phosphate in the cytosol. 4 amino 5 hydroxymethyl 2 methylpyrimidine synthetase, encoded by WP_089524197.1.
- Dethiobiotin + 2 Sulfur -> Biotin + H+ + Hydrogen sulfide in the cytosol. Biotin synthase (EC 2.8.1.6), encoded by WP_089525050.1.

Purine metabolism (De novo)
- 5-amino-1-(5-phospho-D-ribosyl)imidazole + ATP + CO2 + H2O -> 5-amino-1-(5-phospho-D-ribosyl)imidazole-4-carboxylate + ADP + 2 H+ + Phosphate in the cytosol. Phosphoribosylaminoimidazole carboxylase  ATP dependent, encoded by WP_089524795.1 and WP_089524796.1.

Stickland Reaction
- 2-Oxoglutarate + D-Alanine <-> D-Glutamate + Pyruvate in the cytosol. D-alanine transaminase (EC 2.6.1.21), encoded by WP_089525123.1.

Glycerolipid metabolism
- D-Glyceraldehyde + H+ + NADPH -> Glycerol + NADP+ in the cytosol. Alcohol dehydrogenase  glycerol  NADP (EC 1.1.1.72), encoded by WP_089526532.1.
- ATP + Dihydroxyacetone -> ADP + Dihydroxyacetone phosphate + H+ in the cytosol. Dihydroxyacetone kinase (EC 2.7.1.29), encoded by WP_089522262.1.

Urea cycle/amino group metabolism
- L-Arginine + H2O -> Ornithine + Urea in the cytosol. Arginase (EC 3.5.3.1), encoded by WP_089526912.1.

Alternate Carbon and Nitrogen source, Amines and Polyamines Metabolism
- Betaine aldehyde + H2O + NADP+ -> Glycine betaine + 2 H+ + NADPH in the cytosol. Betaine-aldehyde dehydrogenase (EC 1.2.1.8), no gene assigned.
- H2O + Choline sulfate -> Choline + H+ + Sulfate in the cytosol. CHOLINE-SULFATASE-RXN (EC 3.1.6.6), encoded by WP_089523404.1.

Aromatic Compound degradation
- H2O + NAD+ + Benzaldehyde -> 2 H+ + NADH + Benzoate in the cytosol. Benzaldehyde dehydrogenase (EC 1.2.1.29), encoded by WP_089524605.1.
- H2O + NAD+ + 4-Hydroxybenzaldehyde -> 4-Hydroxybenzoate + 2 H+ + NADH in the cytosol. VNDH 2 (EC 1.2.1.64), encoded by WP_089524605.1.

Cellulose Metabolism
- Phosphate + Cellobiose <-> D-Glucose 1-phosphate + D-Glucose in the cytosol. Cellobiose phosphorylase (EC 2.4.1.20), encoded by WP_089524223.1.

Other Amino Acid Metabolism
- Choline + NAD+ -> Betaine aldehyde + H+ + NADH in the cytosol. Choline dehydrogenase (EC 1.1.1.1), encoded by WP_089522978.1 or WP_089525095.1.

Transport, ABC system
- ATP [cytosol] + H2O [cytosol] + Choline sulfate [periplasm] -> ADP [cytosol] + H+ [cytosol] + Phosphate [cytosol] + Choline sulfate [cytosol]. Choline sulfate ABC transporter, no gene assigned.

Folate biosynthesis
- Dihydroneopterin -> Glycolaldehyde + 2 Amino 4 hydroxy 6 hydroxymethyl 7 8 dihydropteridine in the cytosol. Dihydroneopterin aldolase, encoded by WP_089525416.1.
- 4-Aminobenzoate + 2 Amino 4 hydroxy 6 hydroxymethyl 7 8 dihydropteridine -> Dihydropteroate + H2O in the cytosol. Dihydropteroate synthase, encoded by WP_089525415.1.

UTP/CTP de novo Synthesis
- (S)-Dihydroorotate + Menaquinone 6 <-> Orotate + Menaquinol 6 in the cytosol. DHORD3 (EC 1.3.3.1), encoded by WP_089523967.1.

Riboflavin metabolism
- GTP + 3 H2O -> Formate + 2 H+ + Diphosphate + 2 5 Diamino 6 hydroxy 4 5 phosphoribosylamino pyrimidine in the cytosol. GTP cyclohydrolase II, encoded by WP_089523785.1.
- H+ + H2O + 2 5 Diamino 6 hydroxy 4 5 phosphoribosylamino pyrimidine -> 5-Amino-6-(5'-phosphoribosylamino)uracil + Ammonium in the cytosol. Diaminohydroxyphosphoribosylaminopyrimidine deaminase, encoded by WP_089523787.1.

Fructose and mannose metabolism
- D-Fructose 1-phosphate <-> Dihydroxyacetone phosphate + D-Glyceraldehyde in the cytosol. D Fructose 1 phosphate D glyceraldehyde 3 phosphate lyase (EC 4.1.2.13), encoded by WP_089525291.1.
- H+ [extracellular space] + L-Rhamnose [extracellular space] -> H+ [cytosol] + L-Rhamnose [cytosol]. L-rhamnose transport via proton symport, no gene assigned.

Phosphate and sulfur
- Methanesulfonate + O2 + Flavin mononucleotide reduced -> Formaldehyde + FMN + H+ + H2O + Sulfite in the cytosol. FmnRD dependent monooxygenase  methanesulfonate, encoded by WP_089524724.1.

Energy Metabolism
- 2 Fe3+ [extracellular space] + Ubiquinol [cytosol] -> 2 Fe2+ [extracellular space] + 2 H+ [extracellular space] + Ubiquinone [cytosol]. Quinon:iron(III) oxidoreductase, no gene assigned.
- 2 Flavodoxin reduced + H+ + NADH + 2 NADP+ <-> 2 Flavodoxin semi oxidized + NAD+ + 2 NADPH in the cytosol. Flavodoxin : nadp reductase, no gene assigned.

Photosynthesis
- H+ + NADP+ + 2 Reduced ferredoxin <-> NADPH + 2 Oxidized ferredoxin in the cytosol. Ferredoxin---NADP+ reductase (EC 1.18.1.2), no gene assigned.

Respiratory chain
- NADP+ + Reduced ferredoxin <-> H+ + NADPH + Oxidized ferredoxin in the cytosol. FRDO (EC 1.18.1.2), no gene assigned.

Putative Transporters
- D-Galactarate [extracellular space] + H+ [extracellular space] <-> D-Galactarate [cytosol] + H+ [cytosol]. D-galactarte transport via proton symport, reversible, no gene assigned.
- 3-hydroxycinnamic acid [extracellular space] + H+ [extracellular space] <-> 3-hydroxycinnamic acid [cytosol] + H+ [cytosol]. 3-hydroxycinnamic acid transport via proton symport, reversible, no gene assigned.

Glycine, serine and threonine metabolism
- Glycine + H+ + Lipoylprotein -> CO2 + S Aminomethyldihydrolipoylprotein in the cytosol. Glycine-cleavage complex (EC 1.4.4.2), encoded by WP_089526962.1 and WP_089527003.1.

One carbon pool by folate
- 5,6,7,8-Tetrahydrofolate + S Aminomethyldihydrolipoylprotein -> 5,10-Methylenetetrahydrofolate + Ammonium + Dihydrolipolprotein in the cytosol. Glycine cleavage complex (EC 2.1.2.10), encoded by WP_089527002.1.

Glyoxylate Metabolism
- 2 Glyoxylate + H+ -> 2-Hydroxy-3-oxopropanoate + CO2 in the cytosol. Glyoxalate carboligase (EC 4.1.1.47), encoded by WP_089526200.1.
- ATP + (R)-Glycerate -> 3-Phospho-D-glycerate + ADP + H+ in the cytosol. Glycerate kinase (EC 2.7.1.31), encoded by WP_089526577.1.

Glyoxylate and dicarboxylate metabolism
- Glycolate + O2 -> Glyoxylate + Hydrogen peroxide in the cytosol. Glycolate oxidase (EC 1.1.3.15), encoded by WP_089522822.1 or WP_089525274.1.
- Glyoxylate + H2O + O2 -> H+ + Hydrogen peroxide + Oxalate in the cytosol. Glyoxylate dehydrogenase (EC 1.2.3.5), encoded by WP_089524485.1.

Glutathione metabolism
- 2 Reduced glutathione + Hydrogen peroxide -> Oxidized glutathione + 2 H2O in the cytosol. Glutathione peridoxase (EC 1.11.1.9), encoded by WP_089525048.1.

Central Metabolism
- Myo-Inositol + NAD+ -> H+ + NADH + 2-Inosose in the cytosol. Inositol 2-dehydrogenase (EC 1.1.1.18), encoded by WP_089522434.1 or WP_089522572.1 or WP_089526312.1.
- ATP + Phosphate + Pyruvate -> AMP + H+ + Phosphoenolpyruvate + Diphosphate in the cytosol. Pyruvate,phosphate dikinase. (EC 2.7.9.1), encoded by WP_089524892.1.

Fatty acid elongation
- Acetyl-CoA + 20 H+ + 7 Malonyl-CoA + 14 NADPH -> 7 CO2 + 8 CoA + 6 H2O + Hexadecanoate (n-C16:0) + 14 NADP+ in the cytosol. B-ketoacyl synthetase (palmitate, n-C16:0) (EC 2.3.1.85), encoded by WP_089523041.1 and WP_089523044.1.

Channel-type facilitator
- Potassium [cytosol] + H+ [extracellular space] -> H+ [cytosol] + Potassium [extracellular space]. Potassium transport out via proton antiport, encoded by WP_089523194.1 or WP_089523195.1 or WP_089523196.1 or WP_089523198.1 or WP_089523199.1.

Laminarine Metabolism
- 14 H2O + Laminarin (n=30 repeat units, beta -1,3 glc) -> 15 Laminaribiose in the extracellular space. Laminarinase (extracellular), encoded by WP_089523478.1.

ATP-driven transport
- ATP [cytosol] + H2O [cytosol] + L-Lysine [extracellular space] -> ADP [cytosol] + H+ [cytosol] + L-Lysine [cytosol] + Phosphate [cytosol]. L-lysine transport via ABC system (EC 3.6.3.21), encoded by WP_089525731.1.

Starch and sucrose metabolism
- H2O + Maltose -> 2 D-Glucose in the cytosol. Alpha glucosidase (EC 3.2.1.20), encoded by WP_089524436.1.

1 2 Propanediol Catabolism
- CoA + NAD+ + Propanal <-> H+ + NADH + Propanoyl-CoA in the cytosol. Methylmalonate-semialdehyde dehydrogenase (propanol) (EC 1.2.1.87), encoded by WP_089522440.1.

Inositol Metabolism
- CoA + Malonate semialdehyde + NAD+ -> Acetyl-CoA + CO2 + NADH in the cytosol. Methylmalonate-semialdehyde dehydrogenase (malonic semialdehyde) (EC 1.2.1.27), encoded by WP_089522440.1.

Wood Ljungadhl Pathway
- H+ + 5,10-Methylenetetrahydrofolate + 2 NADH + Ferredoxin (oxidized form 4:2) <-> 5-Methyltetrahydrofolate + 2 NAD+ + Ferredoxin (reduced form 4:2) in the cytosol. 5,10-methylenetetrahydrofolate reductase (Ferredoxin) Electron bifurcating, no gene assigned.

Nicotinate and nicotinamide metabolism
- H+ + Nicotinate + 5-Phospho-alpha-D-ribose 1-diphosphate -> Nicotinate D-ribonucleotide + Diphosphate in the cytosol. NAPRTase (EC 2.4.2.11), encoded by WP_089526946.1.

Biomass and maintenance functions
- ATP + H2O -> ADP + H+ + Phosphate in the cytosol. Nucleoside-triphosphatase (ATP) (EC 3.6.4.9), encoded by WP_089522670.1 or WP_089522946.1 or WP_089525400.1.
- ATP + H2O -> ADP + H+ + Phosphate in the cytosol. ATP maintenance requirement (EC 3.6.1.15, 3.6.1.3, 3.6.1.5), spontaneous (no gene).

Nitrite metabolism
- Nitrate + Reduced thioredoxin -> H2O + Nitrite + Oxidized thioredoxin in the cytosol. NTRARz, encoded by WP_089524307.1.

TCA cycle
- 2-Oxoglutarate + CoA + H+ + Oxidized ferredoxin -> CO2 + Succinyl-CoA + Reduced ferredoxin in the cytosol. 2-oxoglutarate synthase (rev) (EC 1.2.7.3), encoded by WP_089523145.1 and WP_089523146.1.
- NAD+ + Dihydrolipoamide -> H+ + NADH + Lipoamide in the cytosol. Pyruvate dehydrogenase (dihydrolipoamide dehydrogenase) reversible (EC 1.8.1.4), encoded by WP_089523512.1.

Photorespiration/Glyoxylate Degredation
- H+ + Oxalate -> CO2 + Formate in the cytosol. Oxalate decarboxylase (EC 4.1.1.2), encoded by WP_089523433.1.

Aromatic Acid Breakdown
- Phenylacetic acid [extracellular space] <-> Phenylacetic acid [periplasm]. Phenylacetic acid transport via outer membrane porin, encoded by WP_089525075.1.

Gluconeogenesis
- H+ + Pyruvate + Lipoamide -> CO2 + S-Acetyldihydrolipoamide in the cytosol. Pyruvate dehydrogenase (lipoamide) (EC 1.2.4.1), no gene assigned.
- CoA + S-Acetyldihydrolipoamide <-> Acetyl-CoA + Dihydrolipoamide in the cytosol. Pyruvate dehydrogenase (dihydrolipoamide) reversible (EC 2.3.1.12), no gene assigned.

Respiration
- ATP + Diphosphate -> ADP + Inorganic triphosphate in the cytosol. Polyphosphate kinase, encoded by WP_089522201.1 or WP_089525738.1.
- ATP + Phosphate -> ADP + Diphosphate in the cytosol. Polyphosphate kinase, encoded by WP_089525738.1.

Starch metabolism
- 399 H2O + Pullulan (n=1200 repeat units, alpha-1,4 and alph-1,6 bounds) -> 400 Maltotriose in the extracellular space. Pullulane hydrolysis by alpha-1,6 pullulanase and ?, encoded by WP_089526969.1.

Vitamin B6 metabolism
- O2 + Pyridoxine -> Hydrogen peroxide + Pyridoxal in the cytosol. Pyridoxine oxidase (EC 1.4.3.5), no gene assigned.

Alternate Carbon source
- H2O + Raffinose -> D-Fructose + Melibiose in the periplasm. Raffinose hydrolase (EC 3.2.1.26), no gene assigned.

PEP-dependent transporter
- Phosphoenolpyruvate [cytosol] + D-Sorbitol [extracellular space] -> Pyruvate [cytosol] + D-Sorbitol 6-phosphate [cytosol]. D-sorbitol transport via PEP:Pyr PTS, no gene assigned.

Glycogen and sucrose metabolism
- D-Fructose 6-phosphate + UDPglucose -> H+ + Sucrose 6-phosphate + UDP in the cytosol. Sucrose phosphate synthase (EC 2.4.1.14), encoded by WP_089525037.1.

Oxidoreduction of electron transfer metabolites
- H+ + NADPH + Succinyl-CoA <-> CoA + NADP+ + Succinic semialdehyde in the cytosol. Succinyl-coA reductase (NADPH) (EC 1.2.1.76), encoded by WP_089524585.1.

SUCC transport
- ATP [cytosol] + H2O [cytosol] + Succinate [extracellular space] -> ADP [cytosol] + H+ [cytosol] + Phosphate [cytosol] + Succinate [cytosol]. Succinate transport via ABC system, encoded by WP_089524838.1.

Lipopolysaccharide biosynthesis
- DTDP-L-rhamnose + NADP+ <-> DTDP-4-dehydro-6-deoxy-L-mannose + H+ + NADPH in the cytosol. DTDP-4-dehydrorhamnose reductase (EC 1.1.1.133), encoded by WP_089525902.1.

Cofactor and Prosthetic Group Metabolism
- Hydrogen peroxide + Reduced thioredoxin -> 2 H2O + Oxidized thioredoxin in the cytosol. Hydrogen peroxide reductase (thioredoxin) (EC 1.11.1.16), encoded by WP_089522163.1 and WP_089524815.1.

Glycine, serine, alanine, and threonine metabolism
- L-Allo-threonine -> Acetaldehyde + Glycine in the cytosol. L-allo-Threonine Aldolase (EC 4.1.2.5), encoded by WP_089525982.1.
- L-Threonine -> Acetaldehyde + Glycine in the cytosol. Threonine aldolase (EC 4.1.2.5), encoded by WP_089525982.1.

Thiamine metabolism
- H2O + Thiamin -> 4-Amino-5-hydroxymethyl-2-methylpyrimidine + 4-Methyl-5-(2-hydroxyethyl)-thiazole + H+ in the cytosol. Thiaminase (EC 3.5.99.2), no gene assigned.

Tryptophan metabolism
- 2-Oxoglutarate + L-Tryptophan <-> L-Glutamate + Indolepyruvate in the cytosol. Tryptophan transaminase (EC 2.6.1.27), encoded by WP_089524217.1 or WP_089524244.1 or WP_089524612.1 or WP_089526858.1.

Aminosugar metabolism
- H2O + UDP-N-acetyl-D-glucosamine -> N-Acetyl-D-mannosamine + H+ + UDP in the cytosol. UDP-N-acetyl-D-glucosamine 2-epimerase (Hydrolysis) (EC 5.1.3.7), encoded by WP_089524185.1 or WP_089525002.1.